D-alanine biosynthesis in Fibrobacter intestinalis

Class: Amino-acid biosynthesis. Proteins placed by automatic annotation (unreviewed entries).

Sub-pathway: D-alanine from L-alanine
Step 1 of 1: alanine racemase (EC 5.1.1.1). Genes: SAMN05720469_14013 (A0A1M6YC12)
  L-alanine = D-alanine [RHEA:20249]
